Glycolysis / Gluconeogenesis - Agarivorans sp. OAG1
KEGG pathway agar00010
Organism: Agarivorans sp. OAG1 (Prokaryotes > Bacteria > other Gammaproteobacteria > Agarivorans)
Genes are placed on KEGG's reference pathway by orthology. The organism may not use every step.
Class: Metabolism > Carbohydrate metabolism

Glycolysis is the process of converting glucose into pyruvate and generating small amounts of ATP (energy) and NADH (reducing power). It is a central pathway that produces important precursor metabolites: six-carbon compounds of glucose-6P and fructose-6P and three-carbon compounds of glycerone-P, glyceraldehyde-3P, glycerate-3P, phosphoenolpyruvate, and pyruvate. Acetyl-CoA, another important precursor metabolite, is produced by oxidative decarboxylation of pyruvate. When the enzyme genes of this pathway are examined in completely sequenced genomes, the reaction steps of three-carbon compounds from glycerone-P to pyruvate form a conserved core module, which is found in almost all organisms and which sometimes contains operon structures in bacterial genomes. Gluconeogenesis is a synthesis pathway of glucose from noncarbohydrate precursors. It is essentially a reversal of glycolysis with minor variations of alternative paths.

## Glycolysis (Embden-Meyerhof pathway), glucose => pyruvate (module M00001, complete in this genome)
1) alpha-D-Glucose => alpha-D-Glucose 6-phosphate. ATP + alpha-D-Glucose <=> ADP + alpha-D-Glucose 6-phosphate (R01786, EC 2.7.1.2). Catalysed by glucokinase: glk (OAG1_19140). Alternatively: Polyphosphate + alpha-D-Glucose <=> Polyphosphate + alpha-D-Glucose 6-phosphate (R02189, EC 2.7.1.63). Catalysed by polyphosphate glucokinase: OAG1_05170.
2) alpha-D-Glucose 6-phosphate <=> D-Fructose 6-phosphate (R13199, EC 5.3.1.9). Catalysed by glucose-6-phosphate isomerase: pgi (OAG1_41610).
3) D-Fructose 6-phosphate => D-Fructose 1,6-bisphosphate. ATP + D-Fructose 6-phosphate <=> ADP + D-Fructose 1,6-bisphosphate (R00756, EC 2.7.1.11). Catalysed by 6-phosphofructokinase 1: pfkA (OAG1_18230).
4) D-Fructose 1,6-bisphosphate <=> Glycerone phosphate + D-Glyceraldehyde 3-phosphate (R01068, EC 4.1.2.13). Catalysed by fructose-bisphosphate aldolase, class II: fbaA (OAG1_34400).
5) Glycerone phosphate <=> D-Glyceraldehyde 3-phosphate. D-Glyceraldehyde 3-phosphate <=> Glycerone phosphate (R01015, EC 5.3.1.1). Catalysed by triosephosphate isomerase (TIM): tpiA-1 (OAG1_21280).
6) D-Glyceraldehyde 3-phosphate <=> 3-Phospho-D-glyceroyl phosphate. D-Glyceraldehyde 3-phosphate + Orthophosphate + NAD+ <=> 3-Phospho-D-glyceroyl phosphate + NADH + H+ (R01061, EC 1.2.1.12). Catalysed by glyceraldehyde 3-phosphate dehydrogenase (phosphorylating): gapA (OAG1_22110).
7) 3-Phospho-D-glyceroyl phosphate <=> 3-Phospho-D-glycerate. ATP + 3-Phospho-D-glycerate <=> ADP + 3-Phospho-D-glyceroyl phosphate (R01512, EC 2.7.2.3). Catalysed by phosphoglycerate kinase: pgk (OAG1_34410).
8) 3-Phospho-D-glycerate <=> 2-Phospho-D-glycerate. 2-Phospho-D-glycerate <=> 3-Phospho-D-glycerate (R01518, EC 5.4.2.12). Catalysed by 2,3-bisphosphoglycerate-independent phosphoglycerate mutase: gpmI (OAG1_36970).
9) 2-Phospho-D-glycerate <=> Phosphoenolpyruvate. 2-Phospho-D-glycerate <=> Phosphoenolpyruvate + H2O (R00658, EC 4.2.1.11). Catalysed by enolase 1/2/3: eno (OAG1_12830).
10) Phosphoenolpyruvate => Pyruvate. ATP + Pyruvate <=> ADP + Phosphoenolpyruvate (R00200, EC 2.7.1.40). Catalysed by pyruvate kinase: pyk-3 (OAG1_34650), OAG1_41720.

## Gluconeogenesis, oxaloacetate => fructose-6P (module M00003, complete in this genome)
1) Oxaloacetate => Phosphoenolpyruvate. ATP + Oxaloacetate <=> ADP + Phosphoenolpyruvate + CO2 (R00341, EC 4.1.1.49). Catalysed by phosphoenolpyruvate carboxykinase (ATP): pckA (OAG1_02970).
2) Phosphoenolpyruvate <=> 2-Phospho-D-glycerate. Reaction R00658 (eno), as in step 9 of module M00001.
3) 2-Phospho-D-glycerate <=> 3-Phospho-D-glycerate. Reaction R01518 (gpmI), as in step 8 of module M00001.
4) 3-Phospho-D-glycerate <=> 3-Phospho-D-glyceroyl phosphate. Reaction R01512 (pgk), as in step 7 of module M00001.
5) 3-Phospho-D-glyceroyl phosphate <=> D-Glyceraldehyde 3-phosphate. Reaction R01061 (gapA), as in step 6 of module M00001.
6) D-Glyceraldehyde 3-phosphate <=> Glycerone phosphate. Reaction R01015 (tpiA-1), as in step 5 of module M00001.
7) Glycerone phosphate + D-Glyceraldehyde 3-phosphate <=> D-Fructose 1,6-bisphosphate. Reaction R01068 (fbaA), as in step 4 of module M00001.
8) D-Fructose 1,6-bisphosphate => D-Fructose 6-phosphate. D-Fructose 1,6-bisphosphate + H2O <=> D-Fructose 6-phosphate + Orthophosphate (R00762, EC 3.1.3.11). Catalysed by fructose-1,6-bisphosphatase II: glpX (OAG1_37100); fructose-1,6-bisphosphatase I: fbp (OAG1_18610).

## Pyruvate oxidation, pyruvate => acetyl-CoA (module M00307, complete in this genome)
1) Pyruvate + Thiamin diphosphate => 2-(alpha-Hydroxyethyl)thiamine diphosphate. Pyruvate + Thiamin diphosphate <=> 2-(alpha-Hydroxyethyl)thiamine diphosphate + CO2 (R00014, EC 1.2.4.1). Catalysed by pyruvate dehydrogenase E1 component: OAG1_35020.
2) 2-(alpha-Hydroxyethyl)thiamine diphosphate + Enzyme N6-(lipoyl)lysine <=> [Dihydrolipoyllysine-residue acetyltransferase] S-acetyldihydrolipoyllysine + Thiamin diphosphate (R03270, EC 1.2.4.1). Catalysed by pyruvate dehydrogenase E1 component: OAG1_35020.
3) [Dihydrolipoyllysine-residue acetyltransferase] S-acetyldihydrolipoyllysine <=> Acetyl-CoA + Enzyme N6-(dihydrolipoyl)lysine. Acetyl-CoA + Enzyme N6-(dihydrolipoyl)lysine <=> CoA + [Dihydrolipoyllysine-residue acetyltransferase] S-acetyldihydrolipoyllysine (R02569, EC 2.3.1.12). Catalysed by pyruvate dehydrogenase E2 component (dihydrolipoyllysine-residue acetyltransferase): aceF (OAG1_35010).
- Alternative to steps 1-3: Pyruvate => Acetyl-CoA. Pyruvate + CoA + NAD+ <=> Acetyl-CoA + CO2 + NADH + H+ (R00209, EC 1.2.1.104). Catalysed by pyruvate dehydrogenase E1 component: OAG1_35020; dihydrolipoyl dehydrogenase: lpdA (OAG1_35000), OAG1_40520; pyruvate dehydrogenase E2 component (dihydrolipoyllysine-residue acetyltransferase): aceF.
4) Enzyme N6-(dihydrolipoyl)lysine <=> Enzyme N6-(lipoyl)lysine. Enzyme N6-(dihydrolipoyl)lysine + NAD+ <=> Enzyme N6-(lipoyl)lysine + NADH + H+ (R07618, EC 1.8.1.4). Catalysed by dihydrolipoyl dehydrogenase: lpdA, OAG1_40520.

## Further reactions
- alpha-D-Glucose <=> beta-D-Glucose (R01602, EC 5.1.3.3). Catalysed by aldose 1-epimerase: galM (OAG1_02750).
- beta-D-Glucose => beta-D-Glucose 6-phosphate. ATP + beta-D-Glucose <=> ADP + beta-D-Glucose 6-phosphate (R01600, EC 2.7.1.2). Catalysed by glucokinase: glk.
- beta-D-Glucose => beta-D-Glucose 6-phosphate. Polyphosphate + beta-D-Glucose <=> Polyphosphate + beta-D-Glucose 6-phosphate (R02187, EC 2.7.1.63). Catalysed by polyphosphate glucokinase: OAG1_05170.
- alpha-D-Glucose 6-phosphate <=> beta-D-Glucose 6-phosphate (R02739, EC 5.1.3.15, 5.3.1.9). Catalysed by glucose-6-phosphate 1-epimerase: yeaD (OAG1_22120); glucose-6-phosphate isomerase: pgi.
- alpha-D-Glucose 6-phosphate <=> beta-D-Fructose 6-phosphate (R02740, EC 5.3.1.9). Catalysed by glucose-6-phosphate isomerase: pgi.
- Acetate => Acetyl-CoA. ATP + Acetate + CoA <=> AMP + Diphosphate + Acetyl-CoA (R00235, EC 6.2.1.1). Catalysed by acetyl-CoA synthetase: acsA (OAG1_04770).
- Acetaldehyde <=> Acetate. Acetaldehyde + NADP+ + H2O <=> Acetate + NADPH + H+ (R00711, EC 1.2.1.-). Catalysed by aldehyde dehydrogenase: exaC (OAG1_13470).
- (S)-Lactate <=> Pyruvate. (S)-Lactate + NAD+ <=> Pyruvate + NADH + H+ (R00703, EC 1.1.1.27). Catalysed by L-lactate dehydrogenase: ldh (OAG1_12410).
- Ethanol <=> Acetaldehyde. Ethanol + NAD+ <=> Acetaldehyde + NADH + H+ (R00754, EC 1.1.1.1). Catalysed by S-(hydroxymethyl)glutathione dehydrogenase / alcohol dehydrogenase: frmA (OAG1_25960); acetaldehyde dehydrogenase / alcohol dehydrogenase: OAG1_28700; alcohol dehydrogenase: OAG1_27990.
- D-Glucose 1-phosphate <=> alpha-D-Glucose 6-phosphate (R00959, EC 5.4.2.2). Catalysed by phosphoglucomutase: pgm (OAG1_21600).
- D-Glucose => alpha-D-Glucose 6-phosphate. Protein N(pi)-phospho-L-histidine + D-Glucose <=> Protein histidine + alpha-D-Glucose 6-phosphate (R02738, EC 2.7.1.199). Catalysed by sugar PTS system EIIA component: crr (OAG1_29590); glucose PTS system EIICB or EIICBA component: OAG1_26740.
- Salicin => Salicin 6-phosphate. Protein N(pi)-phospho-L-histidine + Salicin <=> Protein histidine + Salicin 6-phosphate (R04394, EC 2.7.1.-). Catalysed by sugar PTS system EIIA component: crr.
- Arbutin => Arbutin 6-phosphate. Protein N(pi)-phospho-L-histidine + Arbutin <=> Protein histidine + Arbutin 6-phosphate (R05132, EC 2.7.1.-). Catalysed by sugar PTS system EIIA component: crr.

## Modules complete in this genome
- Glycolysis, core module involving three-carbon compounds (M00002)
- Gluconeogenesis, oxaloacetate => fructose-6P (M00003)
- Glycolysis (Embden-Meyerhof pathway), glucose => pyruvate (M00001)
- Pyruvate oxidation, pyruvate => acetyl-CoA (M00307)
